Inorganic Ion Transport and Metabolism in Ileibacterium valens NYU BL A3
Subsystem of EMBL GEMs Ileibacterium valens NYU BL A3, a genome-scale metabolic model of Ileibacterium valens NYU BL A3. It holds 25 reactions and 15 genes.
The model file names no subsystems; reactions are grouped by the subsystem or pathway that their identifiers have in BiGG, VMH, KEGG or MetaCyc, so a group may be only a fragment of its pathway.

reaction | equation | compartment | EC | gene rule | PMID
CLt3_2pp: Chloride transport out via proton antiport (2:1) (periplasm) | H+ [cytosol] + 2 Chloride [periplasm] → 2 Chloride [cytosol] + H+ [periplasm] | several | - | BO222_RS06000 [WP_075819275_1] | -
ENTERES: Enterochelin Esterase | Enterochelin + 3 H2O → 3 2,3-dihydroxybenzoylserine + 3 H+ | cytosol | 3.1.1 | - | -
H2SO: Hydrogen sulfide oxidation | Hydrogen sulfide + 2 O2 → 2 H+ + Sulfate | cytosol | - | - | -
Kabcpp: Potassium ABC transporter (periplasm) | ATP [cytosol] + H2O [cytosol] + Potassium [periplasm] → ADP [cytosol] + H+ [cytosol] + Potassium [cytosol] + Phosphate [cytosol] | several | 3.6.3.12 | BO222_RS09225 [WP_075820410_1] and kdpB [WP_075820413_1] and BO222_RS09235 [WP_075820415_1] | -
Kt2pp: Potassium transport in via proton symport (periplasm) | H+ [periplasm] + Potassium [periplasm] → H+ [cytosol] + Potassium [cytosol] | several | - | trkA [WP_075820970_1] or (BO222_RS01215 [WP_075817647_1] and BO222_RS03790 [WP_075818490_1] and BO222_RS03785 [WP_083647662_1]) | -
MG2uabcpp: Magnesium (Mg+2) ABC transporter (ubtake, periplasm) | ATP [cytosol] + H2O [cytosol] + Magnesium [periplasm] → ADP [cytosol] + H+ [cytosol] + Magnesium [cytosol] + Phosphate [cytosol] | several | 3.6.3.2 | BO222_RS00780 [WP_075817504_1] or BO222_RS12965 [WP_075821127_1] | -
NH4tpp: Ammonia reversible transport (periplasm) | Ammonium [periplasm] ⇌ Ammonium [cytosol] | several | - | none (spontaneous) | -
O2tpp: O2 transport via diffusion (periplasm) | O2 [periplasm] ⇌ O2 [cytosol] | several | - | none (spontaneous) | -
CD2abcpp: Cadmium (Cd+2) ABC transporter (periplasm) | ATP [cytosol] + Cadmium [cytosol] + H2O [cytosol] → ADP [cytosol] + H+ [cytosol] + Phosphate [cytosol] + Cadmium [periplasm] | several | 3.6.3.46 | BO222_RS04040 [WP_075818580_1] | -
CD2tpp: Cadmium (+2) transport in via permease (no H+) | Cadmium [periplasm] → Cadmium [cytosol] | several | - | BO222_RS00470 [WP_075817406_1] | -
CD2t3pp: Cadmium (Cd+2) transport out via proton antiport (periplasm) | Cadmium [cytosol] + H+ [periplasm] → H+ [cytosol] + Cadmium [periplasm] | several | - | BO222_RS00345 [WP_075817365_1] | -
COBALT2abcpp: Cobalt (Co+2) ABC transporter (periplasm) | ATP [cytosol] + Co2+ [cytosol] + H2O [cytosol] → ADP [cytosol] + H+ [cytosol] + Phosphate [cytosol] + Co2+ [periplasm] | several | - | BO222_RS04040 [WP_075818580_1] | -
COBALT2tpp: Cobalt transport in via permease (no H+) | Co2+ [periplasm] → Co2+ [cytosol] | several | - | BO222_RS00470 [WP_075817406_1] | -
COBALT2t3pp: Cobalt (Co+2) transport out via proton antiport (periplasm) | Co2+ [cytosol] + H+ [periplasm] → H+ [cytosol] + Co2+ [periplasm] | several | - | BO222_RS00345 [WP_075817365_1] | -
CU2abcpp: Copper (Cu+2) ABC transporter (periplasm) | ATP [cytosol] + Cu2+ [cytosol] + H2O [cytosol] → ADP [cytosol] + H+ [cytosol] + Phosphate [cytosol] + Cu2+ [periplasm] | several | 3.6.3.4 | BO222_RS04040 [WP_075818580_1] | -
CU2tpp: Copper transport in via permease (no H+) | Cu2+ [periplasm] → Cu2+ [cytosol] | several | - | BO222_RS00470 [WP_075817406_1] | -
FE2abcpp: Iron (II) transport via ABC system (periplasm) | ATP [cytosol] + H2O [cytosol] + Fe2+ [periplasm] → ADP [cytosol] + Fe2+ [cytosol] + H+ [cytosol] + Phosphate [cytosol] | several | - | obgE [WP_075820355_1] | -
FE2t3pp: Iron (Fe+2) transport out via proton antiport (periplasm) | Fe2+ [cytosol] + H+ [periplasm] → H+ [cytosol] + Fe2+ [periplasm] | several | - | BO222_RS00345 [WP_075817365_1] | -
FE2tpp: Iron (+2) transport in via permease (no H+) | Fe2+ [periplasm] → Fe2+ [cytosol] | several | - | BO222_RS00470 [WP_075817406_1] | -
FEROpp: Ferroxidase | 4 Fe2+ + 4 H+ + O2 → 4 Fe3+ + 2 H2O | periplasm | 1.16.3.1 | - | -
MN2t3pp: Manganese (Mn+2) transport out via proton antiport (periplasm) | Mn2+ [cytosol] + H+ [periplasm] → H+ [cytosol] + Mn2+ [periplasm] | several | - | BO222_RS00345 [WP_075817365_1] | -
MN2tpp: Manganese transport in via permease (no H+) | Mn2+ [periplasm] → Mn2+ [cytosol] | several | - | BO222_RS00470 [WP_075817406_1] | -
ZN2abcpp: Zinc (Zn+2) ABC transporter, efflux (periplasm) | ATP [cytosol] + H2O [cytosol] + Zinc [cytosol] → ADP [cytosol] + H+ [cytosol] + Phosphate [cytosol] + Zinc [periplasm] | several | 3.6.3.5 | BO222_RS04040 [WP_075818580_1] or BO222_RS04045 [WP_075818582_1] | -
ZN2tpp: Zinc transport in via permease (no H+) | Zinc [periplasm] → Zinc [cytosol] | several | - | BO222_RS00470 [WP_075817406_1] | -
ZN2t3pp: Zinc (Zn+2) transport out via proton antiport (periplasm) | Zinc [cytosol] + H+ [periplasm] → H+ [cytosol] + Zinc [periplasm] | several | - | BO222_RS00345 [WP_075817365_1] | -

Genes: BO222_RS04040, BO222_RS00345, BO222_RS00470, BO222_RS06000, obgE, BO222_RS09225, kdpB, BO222_RS09235, trkA, BO222_RS01215, BO222_RS03790, BO222_RS03785, BO222_RS00780, BO222_RS12965, BO222_RS04045